Porphyrin metabolism - Flagellimonas lutaonensis
KEGG pathway mlt00860
Organism: Flagellimonas lutaonensis (Prokaryotes > Bacteria > Bacteroidota > Flagellimonas)
Projected from a reference pathway through KEGG orthologs, so not all of it need apply to this organism.
Class: Metabolism > Metabolism of cofactors and vitamins

[Heme biosynthesis, plants and bacteria, glutamate => heme (module M00121, complete in this genome)]
1. L-Glutamate => L-Glutamyl-tRNA(Glu). tRNA(Glu) + L-Glutamate + ATP <=> L-Glutamyl-tRNA(Glu) + Diphosphate + AMP (R05578, EC 6.1.1.17). Catalysed by glutamyl-tRNA synthetase: VC82_1334.
2. L-Glutamyl-tRNA(Glu) => (S)-4-Amino-5-oxopentanoate. L-Glutamyl-tRNA(Glu) + NADPH + H+ <=> (S)-4-Amino-5-oxopentanoate + tRNA(Glu) + NADP+ (R04109, EC 1.2.1.70). Catalysed by glutamyl-tRNA reductase: VC82_1485.
3. (S)-4-Amino-5-oxopentanoate => 5-Aminolevulinate. 5-Aminolevulinate <=> (S)-4-Amino-5-oxopentanoate (R02272, EC 5.4.3.8). Catalysed by glutamate-1-semialdehyde 2,1-aminomutase: VC82_887.
4. 5-Aminolevulinate => Porphobilinogen. 2 5-Aminolevulinate <=> Porphobilinogen + 2 H2O (R00036, EC 4.2.1.24). Catalysed by porphobilinogen synthase: VC82_1477.
5. Porphobilinogen => Hydroxymethylbilane. 4 Porphobilinogen + H2O <=> Hydroxymethylbilane + 4 Ammonia (R00084, EC 2.5.1.61). Catalysed by hydroxymethylbilane synthase: VC82_1484.
6. Hydroxymethylbilane => Uroporphyrinogen III. Hydroxymethylbilane <=> Uroporphyrinogen III + H2O (R03165, EC 4.2.1.75). Catalysed by uroporphyrinogen-III synthase: VC82_1079, VC82_1483.
7. Uroporphyrinogen III => Coproporphyrinogen III. Uroporphyrinogen III <=> Coproporphyrinogen III + 4 CO2 (R03197, EC 4.1.1.37). Catalysed by uroporphyrinogen decarboxylase: VC82_1482.
8. Coproporphyrinogen III => Protoporphyrinogen IX. Coproporphyrinogen III + Oxygen <=> Protoporphyrinogen IX + 2 CO2 + 2 H2O (R03220, EC 1.3.3.3). Catalysed by coproporphyrinogen III oxidase: VC82_1480. Alternatively: Coproporphyrinogen III + 2 S-Adenosyl-L-methionine <=> Protoporphyrinogen IX + 2 CO2 + 2 L-Methionine + 2 5'-Deoxyadenosine (R06895, EC 1.3.98.3). Catalysed by oxygen-independent coproporphyrinogen III oxidase: VC82_1850.
9. Protoporphyrinogen IX => Protoporphyrin. Protoporphyrinogen IX + 3 Acceptor <=> Protoporphyrin + 3 Reduced acceptor (R12605, EC 1.3.99.-). Catalysed by protoporphyrinogen IX oxidase: VC82_1513.
10. Protoporphyrin => Heme. Protoporphyrin + Fe2+ <=> Heme + 2 H+ (R00310, EC 4.98.1.1). Catalysed by protoporphyrin/coproporphyrin ferrochelatase: VC82_1490.

[Siroheme biosynthesis, glutamyl-tRNA => siroheme (module M00846, partly present)]
1. L-Glutamyl-tRNA(Glu) => (S)-4-Amino-5-oxopentanoate. Reaction R04109 (VC82_1485), as in step 2 of module M00121.
2. (S)-4-Amino-5-oxopentanoate => 5-Aminolevulinate. Reaction R02272 (VC82_887), as in step 3 of module M00121.
3. 5-Aminolevulinate => Porphobilinogen. Reaction R00036 (VC82_1477), as in step 4 of module M00121.
4. Porphobilinogen => Hydroxymethylbilane. Reaction R00084 (VC82_1484), as in step 5 of module M00121.
5. Hydroxymethylbilane => Uroporphyrinogen III. Reaction R03165 (VC82_1079, VC82_1483), as in step 6 of module M00121.
6. Uroporphyrinogen III => Precorrin 2. 2 S-Adenosyl-L-methionine + Uroporphyrinogen III <=> 2 S-Adenosyl-L-homocysteine + Precorrin 2 (R03194, EC 2.1.1.107). Catalysed by uroporphyrin-III C-methyltransferase: VC82_2057.
7. Precorrin 2 => Sirohydrochlorin. Precorrin 2 + NAD+ <=> Sirohydrochlorin + NADH + H+ (R03947, EC 1.3.1.76). Catalysed by precorrin-2 dehydrogenase: VC82_2058.
8. Sirohydrochlorin => Siroheme. Reaction R02864. No gene is listed for this step.

[Further reactions]
* Cob(II)yrinate a,c diamide => Adenosyl cobyrinate a,c diamide. 2 ATP + 2 Cob(II)yrinate a,c diamide + [Reduced NADPH---hemoprotein reductase] <=> 2 Triphosphate + 2 Adenosyl cobyrinate a,c diamide + [Oxidized NADPH---hemoprotein reductase] (R12184, EC 2.5.1.17). Catalysed by cob(I)alamin adenosyltransferase: VC82_389.
* Coproporphyrin III => Fe-coproporphyrin III. Fe-coproporphyrin III + 2 H+ <=> Coproporphyrin III + Fe2+ (R11329, EC 4.99.1.9). Catalysed by protoporphyrin/coproporphyrin ferrochelatase: VC82_1490.
* Cob(I)yrinate a,c diamide => Adenosyl cobyrinate a,c diamide. Cob(I)yrinate a,c diamide + ATP <=> Adenosyl cobyrinate a,c diamide + Triphosphate (R05220, EC 2.5.1.17). Catalysed by cob(I)alamin adenosyltransferase: VC82_389.
* Uroporphyrinogen I => Coproporphyrinogen I. Uroporphyrinogen I <=> Coproporphyrinogen I + 4 CO2 (R04972, EC 4.1.1.37). Catalysed by uroporphyrinogen decarboxylase: VC82_1482.
* Protoporphyrin => Magnesium protoporphyrin. ATP + Protoporphyrin + Magnesium cation + H2O <=> ADP + Orthophosphate + Magnesium protoporphyrin + 2 H+ (R03877, EC 6.6.1.1). Catalysed by magnesium chelatase subunit I: VC82_2757.
* Heme => Heme O. Heme + H2O + trans,trans-Farnesyl diphosphate <=> Heme O + Diphosphate (R07411, EC 2.5.1.141). Catalysed by heme o synthase: VC82_1946.
* Heme O => Heme A. Heme O + H2O + 2 Acceptor <=> Heme A + 2 Reduced acceptor (R07412, EC 1.17.99.9). Catalysed by heme a synthase: VC82_427.
* Cob(I)alamin => Cobamide coenzyme. ATP + Cob(I)alamin <=> Triphosphate + Cobamide coenzyme (R01492, EC 2.5.1.17). Catalysed by cob(I)alamin adenosyltransferase: VC82_389.
* Cobinamide => Adenosyl cobinamide. ATP + Cobinamide <=> Triphosphate + Adenosyl cobinamide (R07268, EC 2.5.1.17). Catalysed by cob(I)alamin adenosyltransferase: VC82_389.

[Modules complete in this genome]
* Heme biosynthesis, plants and bacteria, glutamate => heme (M00121)
